Oxidative phosphorylation in Seinonella peptonophila

Class: Energy metabolism. Proteins placed by automatic annotation (unreviewed entries).

Member: cytochrome-c oxidase (EC 7.1.1.9). Genes: SAMN05444392_10978 (A0A1M4ZJ95)
  4 Fe(II)-[cytochrome c] + O2 + 8 H(+)(in) = 4 Fe(III)-[cytochrome c] + 2 H2O + 4 H(+)(out) [RHEA:11436]
Member. Genes: SAMN05444392_101323 (A0A1M4T5Y8)
  2 a quinol + O2 = 2 a quinone + 2 H2O [RHEA:55376]
